# Cellular respiration > oxidative phosphorylation > cytochrome c oxidase complex > accessory assembly components > metallochaperone component HCC/SCO1

Organism: Secale cereale
Source: MapMan bin assignment (PLAZA 5.0)

Genes assigned to this bin (3):
- GWHGASIY025992
- GWHGASIY041155
- GWHGASIY003778

Identifier: 2.4.5.2.9
Parent bin: Cellular respiration > oxidative phosphorylation > cytochrome c oxidase complex > accessory assembly components
